Organism: Zosterops lateralis melanops. Proteins placed by automatic annotation (unreviewed entries).

Sub-pathway: acetoacetate from (S)-3-hydroxy-3-methylglutaryl-CoA
Step 1 of 1: hydroxymethylglutaryl-CoA lyase (EC 4.1.3.4). Genes: ENSZLMG00000003252.1 (A0A8D2NUA5), ENSZLMG00000006133.1 (A0A8D2P911)
  (3S)-3-hydroxy-3-methylglutaryl-CoA = acetoacetate + acetyl-CoA [RHEA:24404]

Pathway: (S)-3-hydroxy-3-methylglutaryl-CoA degradation (metabolic intermediate metabolism) in Zosterops lateralis melanops.
